Glycolysis/gluconeogenesis in Bacillus pseudofirmus OF4
Subsystem of AGORA2 Bacillus pseudofirmus OF4, a genome-scale metabolic model of Bacillus pseudofirmus OF4, version 2.01. It holds 28 reactions and 41 genes.

reaction | equation | compartment | EC | gene rule | PMID
6PHBG: 6-phospho-beta-glucosidase | H2O + Salicin 6-phosphate => 2-(Hydroxymethyl)phenol + D-Glucose 6-phosphate | cytosol | 3.2.1.86 | - | -
G6PI: alpha-D-Glucose 6-phosphate ketol-isomerase | D-Glucose 6-phosphate <=> beta-D-glucose 6-phosphate | cytosol | 5.3.1.9 | g.1270.peg.4154 | -
G6PI3: beta-D-Glucose 6-phosphate ketol-isomerase | beta-D-glucose 6-phosphate <=> D-Fructose 6-phosphate | cytosol | 5.3.1.9 | g.1270.peg.4154 | -
PFK: Phosphofructokinase | ATP + D-Fructose 6-phosphate => ADP + D-Fructose 1,6-bisphosphate + H+ | cytosol | 2.7.1.11 | 398511.4.665_22.peg | -
FBA: Fructose-Bisphosphate Aldolase | D-Fructose 1,6-bisphosphate <=> Dihydroxyacetone phosphate + Glyceraldehyde 3-phosphate | cytosol | 4.1.2.13 | 398511.4.1358_5.peg | -
TPI: Triose-Phosphate Isomerase | Dihydroxyacetone phosphate <=> Glyceraldehyde 3-phosphate | cytosol | 5.3.1.1 | 398511.4.1022_45.peg | -
GAPD: Glyceraldehyde-3-Phosphate Dehydrogenase | Glyceraldehyde 3-phosphate + NAD+ + phosphate <=> 3-Phospho-D-glyceroyl phosphate + H+ + NADH | cytosol | 1.2.1.12, 1.2.1.59 | 398511.4.1024_11.peg | -
DPGM: Diphosphoglyceromutase | 3-Phospho-D-glyceroyl phosphate <=> 2,3-bisphosphonato-D-glycerate(5-) + H+ | cytosol | 5.4.2.4 | g.1270.peg.1993 or g.1270.peg.1008 | -
GAPD_NADP: D-Glyceraldehyde-3-phosphate:NADP+ oxidoreductase(phosphorylating) | Glyceraldehyde 3-phosphate + NADP+ + phosphate <=> 3-Phospho-D-glyceroyl phosphate + H+ + NADPH | cytosol | 1.2.1.13, 1.2.1.59 | 398511.4.650_15.peg | -
PGK: Phosphoglycerate Kinase | 3-Phospho-D-glycerate + ATP <=> 3-Phospho-D-glyceroyl phosphate + ADP | cytosol | 2.7.2.3 | 398511.4.1023_30.peg | -
FBP: Fructose-Bisphosphatase | D-Fructose 1,6-bisphosphate + H2O => D-Fructose 6-phosphate + phosphate | cytosol | 3.1.3.11 | 398511.4.1355_10.peg or 398511.4.955_10.peg | -
PGI: Glucose-6-Phosphate Isomerase | D-Glucose 6-phosphate <=> D-Fructose 6-phosphate | cytosol | 5.3.1.9 | 398511.4.893_27.peg | -
PGMT: Phosphoglucomutase | D-Glucose 1-phosphate <=> D-Glucose 6-phosphate | cytosol | 5.4.2.2, 5.4.2.5, 5.4.2.8 | - | -
ALCD2x: alcohol dehydrogenase (ethanol) | Ethanol + NAD+ <=> Acetaldehyde + H+ + NADH | cytosol | 1.1.1.1, 1.1.1.71 | (g.1270.peg.114 or g.1270.peg.1384 or g.1270.peg.3660 or g.1270.peg.2589) or (g.1270.peg.1384 or g.1270.peg.3660 or g.1270.peg.2589 or g.1270.peg.114) | -
ALDD2x: Aldehyde Dehydrogenase (Acetaldehyde, NAD) | Acetaldehyde + H2O + NAD+ => Acetate + 2 H+ + NADH | cytosol | 1.2.1.3, 1.2.1.5 | g.1270.peg.1581 or g.1270.peg.1416 or g.1270.peg.2008 or g.1270.peg.2493 or g.1270.peg.3571 or g.1270.peg.2259 or g.1270.peg.1000 | -
ACS: Acetyl Coenzyme A Synthetase | Acetate + ATP + CoA => Acetyl-CoA + AMP + Diphosphate | cytosol | 6.2.1.1 | g.1270.peg.3232 | -
PDHbr: pyruvate dehydrogenase (dihydrolipoamide) reversible | S-Acetyldihydrolipoamide + CoA <=> Acetyl-CoA + dihydrolipoamide | cytosol | 2.3.1.12 | g.1270.peg.1312 | -
PDHc: pyruvate dehydrogenase (dihydrolipoamide dehydrogenase) | dihydrolipoamide + NAD+ => H+ + lipoamide + NADH | cytosol | 1.8.1.4 | g.1270.peg.1465 or g.1270.peg.3696 or g.1270.peg.1437 | -
ALDD8x: aldehyde dehydrogenase D glyceraldehyde NAD | D-Glyceraldehyde + H2O + NAD+ => D-glycerate + 2 H+ + NADH | cytosol | - | g.1270.peg.2493 or g.1270.peg.2008 or g.1270.peg.1416 or g.1270.peg.1581 or g.1270.peg.1000 or g.1270.peg.2259 or g.1270.peg.3571 | -
ENO: Enolase | D-Glycerate 2-phosphate <=> H2O + Phosphoenolpyruvate | cytosol | 4.2.1.11 | 398511.4.1020_3.peg | -
PYK: Pyruvate Kinase | ADP + H+ + Phosphoenolpyruvate => ATP + Pyruvate | cytosol | 2.7.1.40 | 398511.4.664_36.peg | -
LDH_L: L-Lactate Dehydrogenase | L-lactate + NAD+ <=> H+ + NADH + Pyruvate | cytosol | 1.1.1.27 | g.1270.peg.4132 or g.1270.peg.4132 | -
FRUK: fructose-1-phosphate kinase | ATP + D-Fructose 1-phosphate => ADP + D-Fructose 1,6-bisphosphate + H+ | cytosol | 2.7.1.56 | 398511.4.peg.2025 | -
GLGC: glucose-1-phosphate adenylyltransferase | ATP + D-Glucose 1-phosphate + H+ => ADP alpha-D-glucoside(2-) + Diphosphate | cytosol | 2.7.7.27 | g.1270.peg.1362 and g.1270.peg.1229 | -
HEX1: Hexokinase (D-Glucose:ATP) | ATP + D-glucose => ADP + D-Glucose 6-phosphate + H+ | cytosol | 2.7.1.1, 2.7.1.2 | 398511.4.peg.2734 | -
HEXb: ATPD-glucose 6-phosphotransferase | ATP + beta D-glucose => ADP + beta-D-glucose 6-phosphate + H+ | cytosol | 2.7.1.1 | g.1270.peg.1868 | -
PFK_2: Phosphofructokinase | ATP + D-Tagatose 6-phosphate => ADP + H+ + D-Tagatose 1,6-biphosphate | cytosol | 2.7.1.11 | (g.1270.peg.1315 and unknown gene) or g.1270.peg.3887 or g.1270.peg.4197 | -
PGM: Phosphoglycerate Mutase | D-Glycerate 2-phosphate <=> 3-Phospho-D-glycerate | cytosol | 5.4.2.1, 5.4.2.11, 5.4.2.12 | 398511.4.1021_34.peg or 398511.4.2081_33.peg | -